Calvin cycle in Paramagnetospirillum magneticum AMB-1

Class: Carbohydrate biosynthesis. Proteins placed by automatic annotation (unreviewed entries).

Member: fructose-bisphosphate aldolase (EC 4.1.2.13). Genes: amb1380 (Q2W7J1)
  beta-D-fructose 1,6-bisphosphate = D-glyceraldehyde 3-phosphate + dihydroxyacetone phosphate [RHEA:14729]
